Pathway: Phenylalanine metabolism - Anser brachyrhynchus (Pink-footed goose)
KEGG pathway abrc00360
Organism: Anser brachyrhynchus (Pink-footed goose)
Derived from the reference map by orthology, which does not show that the pathway is active here.
Only part of this genome's gene assignments is listed here.
Class: Metabolism > Amino acid metabolism

Reactions
* Phenylpyruvate <=> L-Phenylalanine. L-Phenylalanine + 2-Oxoglutarate <=> Phenylpyruvate + L-Glutamate (R00694, EC 2.6.1.1, 2.6.1.5). Catalysed by tyrosine aminotransferase: TAT (308176529); aspartate aminotransferase, mitochondrial: GOT2 (308176626).
* Phenylpyruvate <=> 2-Hydroxy-3-phenylpropenoate (R01378, EC 5.3.2.1). Catalysed by phenylpyruvate tautomerase: MIF (308179580), LOC308179581 (308179581).
